L-homocysteine biosynthesis in Acanthopleuribacter pedis

Class: Amino-acid biosynthesis. Proteins placed by automatic annotation (unreviewed entries).

Sub-pathway: L-homocysteine from S-adenosyl-L-homocysteine
Step 1 of 1: adenosylhomocysteinase (EC 3.13.2.1). Genes: ahcY (J3U88_01515, A0A8J7U0I8)
  S-adenosyl-L-homocysteine + H2O = L-homocysteine + adenosine [RHEA:21708]
